# Nucleotide excision repair - Blastococcus brunescens
KEGG pathway bbrg03420
Organism: Blastococcus brunescens (Prokaryotes > Bacteria > Actinomycetota > Blastococcus)
Derived from the reference map by orthology, which does not show that the pathway is active here.
Class: Genetic Information Processing > Replication and repair

Genes:
U6N30_17805: helicase-related protein [K03702]
U6N30_23360: 3'-5' exonuclease [K03657; EC 5.6.2.4]
pcrA (U6N30_24700): DNA helicase PcrA [K03657; EC 5.6.2.4]
U6N30_12040: DNA polymerase [K02335; EC 2.7.7.7]
ligA (U6N30_22205): NAD-dependent DNA ligase LigA [K01972; EC 6.5.1.2]
U6N30_02025: helicase-associated domain-containing protein [K10843; EC 5.6.2.4]
